Folate biosynthesis in unclassified Barnesiellaceae (metagenomic species pangenome msp_1000)
Subsystem of Gut microbiome atlas model msp_1000, a genome-scale metabolic model of unclassified Barnesiellaceae (metagenomic species pangenome msp_1000). It holds 8 reactions.
The model file names no subsystems; reactions are grouped by the subsystem or pathway that their identifiers have in BiGG, VMH, KEGG or MetaCyc, so a group may be only a fragment of its pathway.

reaction | equation | compartment | EC | gene rule | PMID
GTP 7,8-8,9-dihydrolase | H2O + GTP -> Formamidopyrimidine nucleoside triphosphate | cytosol | 3.5.4.16 | - | -
Formamidopyrimidine nucleoside triphosphate 7,8-8,9-dihydrolase | H2O + Formamidopyrimidine nucleoside triphosphate <-> Formate + H+ + 2,5-Diaminopyrimidine nucleoside triphosphate | cytosol | 3.5.4.16 | - | -
GTP 7,8-8,9-dihydrolase | 2,5-Diaminopyrimidine nucleoside triphosphate <-> 2,5-Diamino-6-(5'-triphosphoryl-3',4'-trihydroxy-2'-oxopentyl)- amino-4-oxopyrimidine | cytosol | 3.5.4.16, 6.-.-.- | - | -
2-Amino-4-hydroxy-6-(erythro-1,2,3-trihydroxypropyl) | 2,5-Diamino-6-(5'-triphosphoryl-3',4'-trihydroxy-2'-oxopentyl)- amino-4-oxopyrimidine -> H2O + 7,8-Dihydroneopterin 3'-triphosphate | cytosol | 3.5.4.16 | - | -
2-Amino-4-hydroxy-6-(erythro-1,2,3-trihydroxypropyl) | 7,8-Dihydroneopterin 3'-triphosphate <-> H+ + Triphosphate + 6-Pyruvoyltetrahydropterin | cytosol | 4.2.3.12 | - | -
2-Amino-4-hydroxy-6-(erythro-1,2,3-trihydroxypropyl) | 3 H2O + 7,8-Dihydroneopterin 3'-triphosphate -> 3 Phosphate + 3 H+ + Dihydroneopterin | cytosol | 3.1.3.1 | - | -
Tetrahydrofolate:L-glutamate gamma-ligase (ADP-forming) | ATP + L-Glutamate + Tetrahydrofolate -> ADP + Phosphate + H+ + THF-L-glutamate | cytosol | 6.3.2.17 | - | -
7,8-dihydropteroate:L-glutamate ligase (ADP-forming) | ATP + L-Glutamate + Dihydropteroate -> ADP + Phosphate + H+ + Dihydrofolate | cytosol | 6.3.2.12, 6.3.2.17 | - | -